7,8-dihydroneopterin triphosphate biosynthesis in Lophium mytilinum

Class: Cofactor biosynthesis. Proteins placed by automatic annotation (unreviewed entries).

Other members. Genes: BU16DRAFT_467230 (A0A6A6QKZ7)
